Peptidoglycan biosynthesis in Catellatospora citrea

Class: Cell wall biogenesis. Proteins placed by automatic annotation (unreviewed entries).

Member: D-alanine--D-alanine ligase (EC 6.3.2.4). Genes: ddl (Cci01nite_61830, A0A8J3KSC2), ddlA_1 (Cci01nite_63330, A0A8J3KSM7), ddlA_2 (Cci01nite_78560, A0A8J3P3H0)
  2 D-alanine + ATP = D-alanyl-D-alanine + ADP + phosphate + H(+) [RHEA:11224]
Member: UDP-N-acetylmuramate dehydrogenase (EC 1.3.1.98). Genes: murB_1 (Cci01nite_65020, A0A8J3KMJ0), murB_2 (Cci01nite_77870, A0A8J3KSK8)
  UDP-N-acetyl-alpha-D-muramate + NADP(+) = UDP-N-acetyl-3-O-(1-carboxyvinyl)-alpha-D-glucosamine + NADPH + H(+) [RHEA:12248]
Member: glutamate racemase (EC 5.1.1.3). Genes: murI (Cci01nite_70110, A0A8J3KKW8)
  L-glutamate = D-glutamate [RHEA:12813]
Member: UDP-N-acetylmuramoyl-L-alanine--D-glutamate ligase (EC 6.3.2.9). Genes: murD (Cci01nite_03580, A0A8J3K6Y7)
  UDP-N-acetyl-alpha-D-muramoyl-L-alanine + D-glutamate + ATP = UDP-N-acetyl-alpha-D-muramoyl-L-alanyl-D-glutamate + ADP + phosphate + H(+) [RHEA:16429]
Member: UDP-N-acetylglucosamine 1-carboxyvinyltransferase (EC 2.5.1.7). Genes: murA_1 (Cci01nite_04630, A0A8J3K755), murA_2 (Cci01nite_57940, A0A8J3P431)
  phosphoenolpyruvate + UDP-N-acetyl-alpha-D-glucosamine = UDP-N-acetyl-3-O-(1-carboxyvinyl)-alpha-D-glucosamine + phosphate [RHEA:18681]
Member: UDP-N-acetylmuramate--L-alanine ligase (EC 6.3.2.8). Genes: murC (Cci01nite_03550, A0A8J3NWX8)
  UDP-N-acetyl-alpha-D-muramate + L-alanine + ATP = UDP-N-acetyl-alpha-D-muramoyl-L-alanine + ADP + phosphate + H(+) [RHEA:23372]
Member: UDP-N-acetylmuramoyl-L-alanyl-D-glutamate--2,6-diaminopimelate ligase (EC 6.3.2.13). Genes: murE (Cci01nite_03610, A0A8J3K241)
  UDP-N-acetyl-alpha-D-muramoyl-L-alanyl-D-glutamate + meso-2,6-diaminopimelate + ATP = UDP-N-acetyl-alpha-D-muramoyl-L-alanyl-gamma-D-glutamyl-meso-2,6-diaminopimelate + ADP + phosphate + H(+) [RHEA:23676]
Member: UDP-N-acetylmuramoyl-tripeptide--D-alanyl-D-alanine ligase (EC 6.3.2.10). Genes: murF (Cci01nite_03600, A0A8J3K8L1)
  D-alanyl-D-alanine + UDP-N-acetyl-alpha-D-muramoyl-L-alanyl-gamma-D-glutamyl-meso-2,6-diaminopimelate + ATP = UDP-N-acetyl-alpha-D-muramoyl-L-alanyl-gamma-D-glutamyl-meso-2,6-diaminopimeloyl-D-alanyl-D-alanine + ADP + phosphate + H(+) [RHEA:28374]
Member: phospho-N-acetylmuramoyl-pentapeptide-transferase (EC 2.7.8.13). Genes: mraY_1 (Cci01nite_03590, A0A8J3KDM0), mraY_2 (Cci01nite_06680, A0A8J3KI90)
  UDP-N-acetyl-alpha-D-muramoyl-L-alanyl-gamma-D-glutamyl-meso-2,6-diaminopimeloyl-D-alanyl-D-alanine + di-trans,octa-cis-undecaprenyl phosphate = di-trans,octa-cis-undecaprenyl diphospho-N-acetyl-alpha-D-muramoyl-L-alanyl-D-glutamyl-meso-2,6-diaminopimeloyl-D-alanyl-D-alanine + UMP [RHEA:28386]
Member: undecaprenyldiphospho-muramoylpentapeptide beta-N-acetylglucosaminyltransferase (EC 2.4.1.227). Genes: murG (Cci01nite_03560, A0A8J3NWN6)
  di-trans,octa-cis-undecaprenyl diphospho-N-acetyl-alpha-D-muramoyl-L-alanyl-D-glutamyl-meso-2,6-diaminopimeloyl-D-alanyl-D-alanine + UDP-N-acetyl-alpha-D-glucosamine = di-trans,octa-cis-undecaprenyl diphospho-[N-acetyl-alpha-D-glucosaminyl-(1->4)]-N-acetyl-alpha-D-muramoyl-L-alanyl-D-glutamyl-meso-2,6-diaminopimeloyl-D-alanyl-D-alanine + UDP + H(+) [RHEA:31227]
Member: lipid II isoglutaminyl synthase (glutamine-hydrolyzing) (EC 6.3.5.13); glutaminase (EC 3.5.1.2). Genes: gatD (Cci01nite_03680, A0A8J3KHM4)
  beta-D-GlcNAc-(1->4)-Mur2Ac(oyl-L-Ala-gamma-D-Glu-L-Lys-D-Ala-D-Ala)-di-trans,octa-cis-undecaprenyl diphosphate + L-glutamine + ATP + H2O = beta-D-GlcNAc-(1->4)-Mur2Ac(oyl-L-Ala-D-isoglutaminyl-L-Lys-D-Ala-D-Ala)-di-trans,octa-cis-undecaprenyl diphosphate + L-glutamate + ADP + phosphate + H(+) [RHEA:57928]
  L-glutamine + H2O = L-glutamate + NH4(+) [RHEA:15889]
Member: lipid II isoglutaminyl synthase (glutamine-hydrolyzing) (EC 6.3.5.13). Genes: murT (Cci01nite_03670, A0A8J3K9Z6)
  beta-D-GlcNAc-(1->4)-Mur2Ac(oyl-L-Ala-gamma-D-Glu-L-Lys-D-Ala-D-Ala)-di-trans,octa-cis-undecaprenyl diphosphate + L-glutamine + ATP + H2O = beta-D-GlcNAc-(1->4)-Mur2Ac(oyl-L-Ala-D-isoglutaminyl-L-Lys-D-Ala-D-Ala)-di-trans,octa-cis-undecaprenyl diphosphate + L-glutamate + ADP + phosphate + H(+) [RHEA:57928]
  beta-D-GlcNAc-(1->4)-Mur2Ac(oyl-L-Ala-gamma-D-O-P-Glu-L-Lys-D-Ala-D-Ala)-di-trans,octa-cis-undecaprenyl diphosphate + NH4(+) = beta-D-GlcNAc-(1->4)-Mur2Ac(oyl-L-Ala-D-isoglutaminyl-L-Lys-D-Ala-D-Ala)-di-trans,octa-cis-undecaprenyl diphosphate + phosphate + H(+) [RHEA:57932]
  beta-D-GlcNAc-(1->4)-Mur2Ac(oyl-L-Ala-gamma-D-Glu-L-Lys-D-Ala-D-Ala)-di-trans,octa-cis-undecaprenyl diphosphate + ATP = beta-D-GlcNAc-(1->4)-Mur2Ac(oyl-L-Ala-gamma-D-O-P-Glu-L-Lys-D-Ala-D-Ala)-di-trans,octa-cis-undecaprenyl diphosphate + ADP [RHEA:59488]
Other members. Genes: Cci01nite_70410 (A0A8J3KKY7), Cci01nite_70420 (A0A8J3KNN0), Cci01nite_59780 (A0A8J3KTC0), Cci01nite_19760 (A0A8J3NY20), Cci01nite_46910 (A0A8J3P0T4), Cci01nite_56520 (A0A8J3P1I4)
